Glutamate metabolism in Mucilaginibacter lappiensis ATCC BAA 1855
Subsystem of EMBL GEMs Mucilaginibacter lappiensis ATCC BAA 1855, a genome-scale metabolic model of Mucilaginibacter lappiensis ATCC BAA 1855. It holds 5 reactions and 6 genes.
The model file names no subsystems; reactions are grouped by the subsystem or pathway that their identifiers have in BiGG, VMH, KEGG or MetaCyc, so a group may be only a fragment of its pathway.

1. Glutaminase, EC 6.3.5.5
   L-Glutamine + H2O => L-Glutamate + Ammonium  (periplasm)
   Genes: WP_076376346.1

2. Glutamine synthetase, EC 6.3.1.2
   ATP + L-Glutamate + Ammonium => ADP + L-Glutamine + H+ + Phosphate  (cytosol)
   Genes: WP_076373410.1 or WP_076377807.1

3. Glutamate synthase (NADPH), EC 1.4.1.13
   2-Oxoglutarate + L-Glutamine + H+ + NADPH => 2 L-Glutamate + NADP+  (cytosol)
   Genes: WP_076378103.1 and WP_076378105.1

4. Glutamate dehydrogenase  NAD, EC 1.4.1.4
   L-Glutamate + H2O + NAD+ => 2-Oxoglutarate + H+ + NADH + Ammonium  (cytosol)
   Genes: WP_076372140.1

5. Glutamate dehydrogenase (NADP), EC 1.4.1.4
   L-Glutamate + H2O + NADP+ <=> 2-Oxoglutarate + H+ + NADPH + Ammonium  (cytosol)
   Genes: WP_076372140.1

Genes: WP_076373410.1, WP_076377807.1, WP_076372140.1, WP_076376346.1, WP_076378103.1, WP_076378105.1